GDP-L-fucose biosynthesis via de novo pathway in Shigella flexneri

Class: Nucleotide-sugar biosynthesis. Proteins placed by automatic annotation (unreviewed entries).

Sub-pathway: GDP-L-fucose from GDP-alpha-D-mannose
Step 2 of 2: GDP-L-fucose synthase (EC 1.1.1.271). Genes: wcaG (SF2115, A0A0H2VWE4)
  GDP-beta-L-fucose + NADP(+) = GDP-4-dehydro-alpha-D-rhamnose + NADPH + H(+) [RHEA:18885]
